CYP2C19: predicted functional interactions
Reactome functional interaction network. Organism: Homo sapiens.

CYP2C19 has a predicted functional interaction (classifier score) with CYP2A6 (0.88), CYP2C18 (0.95), CYP2C9 (0.97).